Pathway: Terpenoid backbone biosynthesis - Jonesia denitrificans
KEGG pathway jde00900
Organism: Jonesia denitrificans (Prokaryotes > Bacteria > Actinomycetota > Jonesia)
Genes are placed on KEGG's reference pathway by orthology. The organism may not use every step.
Class: Metabolism > Metabolism of terpenoids and polyketides

[C10-C20 isoprenoid biosynthesis, bacteria (module M00364, complete in this genome)]
(1) Dimethylallyl diphosphate + Isopentenyl diphosphate => Geranyl diphosphate. Dimethylallyl diphosphate + Isopentenyl diphosphate <=> Diphosphate + Geranyl diphosphate (R01658, EC 2.5.1.1). Catalysed by geranylgeranyl diphosphate synthase, type I: Jden_1430; geranylgeranyl diphosphate synthase, type II: Jden_0342.
(2) Geranyl diphosphate + Isopentenyl diphosphate => trans,trans-Farnesyl diphosphate. Geranyl diphosphate + Isopentenyl diphosphate <=> Diphosphate + trans,trans-Farnesyl diphosphate (R02003, EC 2.5.1.10). Catalysed by geranylgeranyl diphosphate synthase, type I: Jden_1430; geranylgeranyl diphosphate synthase, type II: Jden_0342.
(3) trans,trans-Farnesyl diphosphate + Isopentenyl diphosphate => Geranylgeranyl diphosphate. trans,trans-Farnesyl diphosphate + Isopentenyl diphosphate <=> Diphosphate + Geranylgeranyl diphosphate (R02061, EC 2.5.1.29). Catalysed by geranylgeranyl diphosphate synthase, type I: Jden_1430; geranylgeranyl diphosphate synthase, type II: Jden_0342.

[C5 isoprenoid biosynthesis, non-mevalonate pathway (module M00096, partly present)]
(1) D-Glyceraldehyde 3-phosphate + Pyruvate <=> 1-Deoxy-D-xylulose 5-phosphate. Pyruvate + D-Glyceraldehyde 3-phosphate <=> 1-Deoxy-D-xylulose 5-phosphate + CO2 (R05636, EC 2.2.1.7). Catalysed by 1-deoxy-D-xylulose-5-phosphate synthase: Jden_1399.
(2) 1-Deoxy-D-xylulose 5-phosphate => 2-C-Methyl-D-erythritol 4-phosphate. 2-C-Methyl-D-erythritol 4-phosphate + NADP+ <=> 1-Deoxy-D-xylulose 5-phosphate + NADPH + H+ (R05688, EC 1.1.1.267). Catalysed by 1-deoxy-D-xylulose-5-phosphate reductoisomerase: Jden_1011.
(3) 2-C-Methyl-D-erythritol 4-phosphate => 4-(Cytidine 5'-diphospho)-2-C-methyl-D-erythritol. 2-C-Methyl-D-erythritol 4-phosphate + CTP <=> 4-(Cytidine 5'-diphospho)-2-C-methyl-D-erythritol + Diphosphate (R05633, EC 2.7.7.60). Catalysed by 2-C-methyl-D-erythritol 4-phosphate cytidylyltransferase: Jden_2075.
(4) 4-(Cytidine 5'-diphospho)-2-C-methyl-D-erythritol => 2-Phospho-4-(cytidine 5'-diphospho)-2-C-methyl-D-erythritol. Reaction R05634. No gene is listed for this step.
(5) 2-Phospho-4-(cytidine 5'-diphospho)-2-C-methyl-D-erythritol => 2-C-Methyl-D-erythritol 2,4-cyclodiphosphate. 2-Phospho-4-(cytidine 5'-diphospho)-2-C-methyl-D-erythritol <=> 2-C-Methyl-D-erythritol 2,4-cyclodiphosphate + CMP (R05637, EC 4.6.1.12). Catalysed by 2-C-methyl-D-erythritol 2,4-cyclodiphosphate synthase: Jden_2074.
(6) 2-C-Methyl-D-erythritol 2,4-cyclodiphosphate => 1-Hydroxy-2-methyl-2-butenyl 4-diphosphate. 2-C-Methyl-D-erythritol 2,4-cyclodiphosphate + 2 Reduced ferredoxin <=> 1-Hydroxy-2-methyl-2-butenyl 4-diphosphate + H2O + 2 Oxidized ferredoxin (R08689, EC 1.17.7.1). Catalysed by (E)-4-hydroxy-3-methylbut-2-enyl-diphosphate synthase: Jden_1013. Alternatively: 1-Hydroxy-2-methyl-2-butenyl 4-diphosphate + H2O + Oxidized flavodoxin <=> 2-C-Methyl-D-erythritol 2,4-cyclodiphosphate + Reduced flavodoxin (R10859, EC 1.17.7.3). Catalysed by (E)-4-hydroxy-3-methylbut-2-enyl-diphosphate synthase: Jden_1013.
(7) 1-Hydroxy-2-methyl-2-butenyl 4-diphosphate => Isopentenyl diphosphate. 1-Hydroxy-2-methyl-2-butenyl 4-diphosphate + 2 Reduced ferredoxin + 2 H+ <=> Isopentenyl diphosphate + 2 Oxidized ferredoxin + H2O (R05884, EC 1.17.7.4). Catalysed by 4-hydroxy-3-methylbut-2-en-1-yl diphosphate reductase: Jden_0747.
(8) Isopentenyl diphosphate <=> Dimethylallyl diphosphate (R01123, EC 5.3.3.2). Catalysed by isopentenyl-diphosphate Delta-isomerase: Jden_0343.

[Further reactions]
* Acetyl-CoA <=> Acetoacetyl-CoA. 2 Acetyl-CoA <=> CoA + Acetoacetyl-CoA (R00238, EC 2.3.1.9). Catalysed by acetyl-CoA C-acetyltransferase: Jden_2378.
* Geranyl diphosphate + Isopentenyl diphosphate => 2-cis,6-trans-Farnesyl diphosphate. Geranyl diphosphate + Isopentenyl diphosphate <=> 2-cis,6-trans-Farnesyl diphosphate + Diphosphate (R08528, EC 2.5.1.68). Catalysed by short-chain Z-isoprenyl diphosphate synthase: Jden_1887.
* 1-Hydroxy-2-methyl-2-butenyl 4-diphosphate => Dimethylallyl diphosphate. Dimethylallyl diphosphate + 2 Oxidized ferredoxin + H2O <=> 1-Hydroxy-2-methyl-2-butenyl 4-diphosphate + 2 Reduced ferredoxin + 2 H+ (R08210, EC 1.17.7.4). Catalysed by 4-hydroxy-3-methylbut-2-en-1-yl diphosphate reductase: Jden_0747.
* trans,trans-Farnesyl diphosphate => di-trans,poly-cis-Undecaprenyl diphosphate. trans,trans-Farnesyl diphosphate + 8 Isopentenyl diphosphate <=> di-trans,poly-cis-Undecaprenyl diphosphate + 8 Diphosphate (R06447, EC 2.5.1.31). Catalysed by undecaprenyl diphosphate synthase: Jden_1538.

[Modules complete in this genome]
* C10-C20 isoprenoid biosynthesis, bacteria (M00364)
* C10-C20 isoprenoid biosynthesis, archaea (M00365)
